# RNA processing > organelle machinery > RNA modification > C-to-U RNA editing > PPR-type RNA editing factor activities > RNA editing factor (OTP71)

Organism: Triticum turgidum
Source: MapMan bin assignment (PLAZA 5.0)

Genes assigned to this bin (2):
- TRITD3Bv1G208870
- TRITD3Av1G221060

Identifier: 16.11.3.3.4.27
Parent bin: RNA processing > organelle machinery > RNA modification > C-to-U RNA editing > PPR-type RNA editing factor activities
